A KEGG organism pathway
Organism: Dasypus novemcinctus (nine-banded armadillo) (Eukaryotes > Animals > Mammals > other Eutheria)
Projected from a reference pathway through KEGG orthologs, so not all of it need apply to this organism.

[Interactions and regulation (reference wiring, genes placed by orthology)]
* CCL5 group (CCL5, CCL14, CCL16, 101440785 [CCL3], 101441498 [CCL3], 101441948 [CCL3], 101440040 [CCL15_23], 101423353 [CCL13]) activates CCR1.
* CCL24 group (CCL5, CCL24, CCL26, CCL27, CCL28, 101440040 [CCL15_23], 101423353 [CCL13], 101422911 [CCL11], 111759196 [CCL27]) activates CCR3.
* CCL20 activates CCR6.
* CCL1 activates CCR8.
* CXCL8 group (CXCL8, 101442965 [CXCL1_2_3], 101443410 [CXCL1_2_3], 101442076 [CXCL5_6]) activates CXCR1.
* CXCL12 activates CXCR4/ACKR3.
* IL10 activates the complex of IL10RB + IL10RA.
* TNF activates TNFRSF1A and TNFRSF1B.
* LTA activates TNFRSF1A, LTBR, TNFRSF1B and TNFRSF14/105747618 [TNFRSF14].
* TNFSF14 activates LTBR and TNFRSF14/105747618 [TNFRSF14].
* CCL17/CCL22/CCL5 activates CCR4.
* PPBP group (CXCL8, PPBP, 101442965 [CXCL1_2_3], 101443410 [CXCL1_2_3], 101442076 [CXCL5_6]) activates 101441256 [CXCR2].
* IL6/101429481 [IL6] activates IL6R.
* CCL27 group (CCL27, 101423353 [CCL13], 101422028 [CCL2], 101422470 [CCL2], 111759196 [CCL27]) activates CCR2.
* CCL25 activates CCR9.
* IL2 activates the complex of IL2RG + IL2RB + IL2RA and the complex of IL2RG + IL2RB.
* TNFSF10 activates TNFRSF10B.
* 101440785 [CCL3] group (CCL5, 101440785 [CCL3], 101441498 [CCL3], 101441948 [CCL3], 101410612 [CCL4], 101442381 [CCL4]) activates CCR5.
* CCL27/CCL28/111759196 [CCL27] activates CCR10.
* CXCL9 group (CXCL9, CXCL10, CXCL11, CXCL13, 101442511 [PF4]) activates CXCR3.
* CXCL13 activates CXCR5.
* 101414698 [XCL]/101415155 [XCL] activates XCR1.
* IL18 activates the complex of IL18RAP + IL18R1.
* CCL19/CCL21 activates CCR7.
* CX3CL1 activates CX3CR1.
* IL19/IL20/IL24 activates the complex of IL20RB + IL20RA.
* IL34 activates CSF1R.
* CSF1 activates CSF1R.
* IL20/IL24 activates the complex of IL20RB + IL22RA1.

[Genes]
* TNF (101420445): tumor necrosis factor [K03156]
* TNFRSF1A (101431862): tumor necrosis factor receptor superfamily member 1A [K03158]
* LTBR (101429977): tumor necrosis factor receptor superfamily member 3 [K03159]
* CXCR1 (101440815): C-X-C chemokine receptor type 1 [K04175]
* CCR1 (101421186): C-C chemokine receptor type 1 [K04176]
* CCR2 (101434065): C-C chemokine receptor type 2 [K04177]
* CCR3 (101419584): C-C chemokine receptor type 3 isoform X1 [K04178]
* CCR4 (101412433): C-C chemokine receptor type 4 [K04179]
* CCR5 (101434490): C-C chemokine receptor type 5 [K04180]
* CCR6 (101445918): C-C chemokine receptor type 6 [K04181]
* CCR7 (101443430): C-C chemokine receptor type 7 isoform X2 [K04182]
* CCR8 (101440855): C-C chemokine receptor type 8 [K04183]
* CCR9 (101414601): C-C chemokine receptor type 9 [K04184]
* CCR10 (101411085): C-C chemokine receptor type 10 [K04185]
* CXCR3 (101420212): C-X-C chemokine receptor type 3 [K04188]
* CXCR4 (101440322): C-X-C chemokine receptor type 4 [K04189]
* CXCR5 (101443187): C-X-C chemokine receptor type 5 [K04190]
* CX3CR1 (101430910): CX3C chemokine receptor 1 [K04192]
* XCR1 (101418393): chemokine XC receptor 1 [K04193]
* ACKR3 (101437564): atypical chemokine receptor 3 [K04304]
* TNFSF10 (101435481): tumor necrosis factor ligand superfamily member 10 isoform X1 [K04721]
* TNFRSF10B (101438083): tumor necrosis factor receptor superfamily member 10B isoform X1 [K04722]
* 101441256: C-X-C chemokine receptor type 2 [K05050]
* IL6R (101421663): interleukin-6 receptor subunit alpha [K05055]
* IL6ST (101441436): interleukin-6 receptor subunit beta [K05060]
* IL2RA (101410814): interleukin-2 receptor subunit alpha [K05068]
* IL2RB (101440447): interleukin-2 receptor subunit beta [K05069]
* IL2RG (101437298): cytokine receptor common subunit gamma isoform X1 [K05070]
* CSF1R (101446468): macrophage colony-stimulating factor 1 receptor [K05090; EC 2.7.10.1]
* IL10RA (101434533): interleukin-10 receptor subunit alpha [K05134]
* IL10RB (101428873): interleukin-10 receptor subunit beta isoform X1 [K05135]
* IL20RA (101412713): interleukin-20 receptor subunit alpha isoform X2 [K05136]
* IL20RB (101423305): interleukin-20 receptor subunit beta [K05137]
* IL22RA1 (101440910): interleukin-22 receptor subunit alpha-1 [K05138]
* TNFRSF1B (101440631): tumor necrosis factor receptor superfamily member 1B isoform X1 [K05141]
* TNFRSF14 (101419016): tumor necrosis factor receptor superfamily member 14 [K05152]
* 105747618: tumor necrosis factor receptor superfamily member 14 [K05152]
* IL18R1 (101424022): interleukin-18 receptor 1 [K05173]
* IL18RAP (101423597): LOW QUALITY PROTEIN: interleukin-18 receptor accessory protein [K05174]
* 101429481: interleukin 6 [K05405]
* IL6 (101443963): interleukin-6 [K05405]
* 101442511: platelet factor 4 [K05407]
* 101440785: C-C motif chemokine 3 [K05408]
* 101441498: C-C motif chemokine 3 [K05408]
* 101441948: C-C motif chemokine 3 [K05408]
* CXCL9 (101434981): C-X-C motif chemokine 9 [K05416]
* IL2 (101413757): interleukin-2 precursor [K05429]
* IL10 (101417379): interleukin-10 precursor [K05443]
* IL19 (101418254): interleukin-19 [K05444]
* CSF1 (101433349): macrophage colony-stimulating factor 1 isoform X1 [K05453]
* LTA (101420892): lymphotoxin-alpha [K05468]
* TNFSF14 (101411496): tumor necrosis factor ligand superfamily member 14 [K05477]
* IL18 (101427328): interleukin-18 [K05482]
* 101442965: C-X-C motif chemokine 1/2/3 [K05505]
* 101443410: C-X-C motif chemokine 1/2/3 [K05505]
* 101442076: C-X-C motif chemokine 5/6 [K05506]
* 101414698: C motif chemokine [K05507]
* 101415155: C motif chemokine [K05507]
* CX3CL1 (101418014): fractalkine [K05508]
* 101440040: C-C motif chemokine 15/23 [K05511]
* CCL19 (101423853): C-C motif chemokine 19 [K05512]
* CCL28 (101435418): C-C motif chemokine 28 [K05513]
* CCL1 (101445083): C-C motif chemokine 1 [K05514]
* PPBP (101410776): platelet basic protein [K10029]
* CXCL8 (101441641): interleukin-8 precursor [K10030]
* CXCL12 (101422359): stromal cell-derived factor 1 isoform X1 [K10031]
* CXCL13 (101433902): C-X-C motif chemokine 13 [K10032]
* CXCL14 (101438420): C-X-C motif chemokine 14 [K10033]
* CCL5 (101438491): C-C motif chemokine 5 isoform X2 [K12499]
* CXCL10 (101435416): C-X-C motif chemokine 10 [K12671]
* CXCL11 (101435847): C-X-C motif chemokine 11 [K12672]
* 101410612: C-C motif chemokine 4 [K12964]
* 101442381: C-C motif chemokine 4 [K12964]
* CCL25 (101423804): C-C motif chemokine 25 [K13072]
* 101422028: C-C motif chemokine 2 [K14624]
* 101422470: C-C motif chemokine 2 [K14624]
* CCL20 (101423968): C-C motif chemokine 20 isoform X1 [K14625]
* CCL21 (101422979): C-C motif chemokine 21 [K16062]
* 101423353: C-C motif chemokine 13 [K16595]
* 101422911: C-C motif chemokine 11 [K16597]
* CCL27 (101433847): C-C motif chemokine 27 [K16598]
* 111759196: C-C motif chemokine 27 [K16598]
* CCL17 (101430878): C-C motif chemokine 17 [K21083]
* CCL14 (101438915): C-C motif chemokine 14 [K21092]
* CCL16 (101439622): C-C motif chemokine 16 [K21093]
* CCL22 (101446028): C-C motif chemokine 22 isoform X1 [K21095]
* CCL26 (101432343): C-C motif chemokine 26 [K21096]
* CCL24 (101431904): C-C motif chemokine 24 [K21097]
* IL34 (101416819): interleukin-34 [K22633]
* IL20 (101436529): interleukin-20 [K22667]
* IL24 (101419733): interleukin-24 [K22668]

Name of this pathway: Viral protein interaction with cytokine and cytokine receptor - Dasypus novemcinctus (nine-banded armadillo)
KEGG pathway dnm04061
Class: Environmental Information Processing > Signaling molecules and interaction
